Organism: Pisum sativum
Source: MapMan bin assignment (PLAZA 5.0)

Genes assigned to this bin (5):
Psat2g101680, Psat3g083360, Psat3g091920, Psat4g122440, Psat7g215760

MapMan bin: Vesicle trafficking > post-Golgi trafficking > target membrane fusion > membrane fusion complexes > Qa-type SNARE components > SYP2-group component
Identifier: 22.3.5.1.1.2
Parent bin: Vesicle trafficking > post-Golgi trafficking > target membrane fusion > membrane fusion complexes > Qa-type SNARE components
